EMBL GEMs Chishuiella changwenlii DSM 27989: Tyrosine metabolism
Organism: Chishuiella changwenlii DSM 27989
7 reactions and 5 genes.
The model file names no subsystems; reactions are grouped by the subsystem or pathway that their identifiers have in BiGG, VMH, KEGG or MetaCyc, so a group may be only a fragment of its pathway.

1. 4 Hydroxyphenylpyruvateoxygen oxidoreductase, EC 1.13.11.27
   3-(4-Hydroxyphenyl)pyruvate + O2 => CO2 + Homogentisate  (cytosol)
   Genes: WP_072931465.1

2. Homogentisateoxygen 1 2 oxidoreductase  decyclizing, EC 1.13.11.5
   O2 + Homogentisate => H+ + 4 Maleylacetoacetate  (cytosol)
   Genes: WP_072931463.1

3. Maleylacetoacetate isomerase, EC 5.2.1.2
   4 Maleylacetoacetate => 4 Fumarylacetoacetate  (cytosol)

4. Fumarylacetoacetase, EC 3.7.1.2
   H2O + 4 Fumarylacetoacetate => Acetoacetate + Fumarate + H+  (cytosol)
   Genes: WP_072931467.1

5. 4 carboxy 2 hydroxymuconate 6 semialdehyde dehydrogenase, EC 1.2.1.60
   H2O + NAD+ + 2-Hydroxy-5-carboxymethylmuconate-Semialdehyde => 2 H+ + NADH + 5-Carboxymethyl-2-hydroxymuconate  (cytosol)

6. 5 carboxymethyl 2 hydroxymuconate delta isomerase, EC 5.3.3.10
   5-Carboxymethyl-2-hydroxymuconate => 5-Carboxy-2-oxohept-3-enedioate  (cytosol)

7. 2-hydroxyhepta-2,4-diene-1,7-dioate isomerase
   2-Hydroxyhepta-2-4-dienedioate <=> 2-Oxohept-3-ene-1,7-dioate  (cytosol)
   Genes: WP_072929953.1 or WP_072931314.1

Genes: WP_072931465.1, WP_072931467.1, WP_072931463.1, WP_072929953.1, WP_072931314.1